Nr3c1
Organism: Mus musculus (translated from human by orthology)
Evidence: text mining, prediction, high-throughput screens or automatic expansion of pathway diagrams; not curated as such by hand
Identifier: P06537
Protein name: Glucocorticoid receptor

Text-mined or predicted regulation:
Bdnf (Neurotrophic factor BDNF precursor form) acts on Nr3c1 [REACH, Sparser; PMID 23878391, 29099059, 31404529]
Tnf (Tumor necrosis factor) acts on Nr3c1 [REACH, Sparser; PMID 21474440, 27288728, 31974640]
Gsr (Glutathione reductase, mitochondrial) acts on Nr3c1 [Sparser; PMID 17391526, 23593222]
Il4 (Interleukin-4) acts on Nr3c1 [REACH, Sparser; PMID 29033931, 31974640]
Tgfb1 (Transforming growth factor beta-1 proprotein) acts on Nr3c1 [REACH, Sparser; PMID 27288728, 32357907]
Ugcg (Ceramide glucosyltransferase) acts on Nr3c1 [REACH; PMID 27288728, 33235235]
Atm (Serine-protein kinase ATM) acts on Nr3c1 [NetworKIN; PMID 17570479]
Cort (Cortistatin) acts on Nr3c1 [REACH; PMID 27502757]
Fpr-s1 (Formyl peptide receptor-related sequence 1) acts on Nr3c1 [Sparser; PMID 26971688]
Fpr2 (Formyl peptide receptor 2) acts on Nr3c1 [Sparser; PMID 26971688]
Gba1 (Lysosomal acid glucosylceramidase) acts on Nr3c1 [Sparser; PMID 33235235]
Gc (Vitamin D-binding protein) acts on Nr3c1 [Sparser; PMID 33235235]
Il13 (Interleukin-13) acts on Nr3c1 [REACH, RLIMS-P, Sparser; PMID 23593222]
Il1b (Interleukin-1 beta) acts on Nr3c1 [REACH; PMID 27288728]
Il2 (Interleukin-2) acts on Nr3c1 [Sparser; PMID 31974640]
Lcn2 (Neutrophil gelatinase-associated lipocalin) acts on Nr3c1 [Sparser; PMID 28289693]
Sdha (Succinate dehydrogenase [ubiquinone] flavoprotein subunit, mitochondrial) acts on Nr3c1 [Sparser; PMID 26971688]
Spg7 (Mitochondrial inner membrane m-AAA protease component paraplegin) acts on Nr3c1 [Sparser; PMID 25159466]
Tmed9 (Transmembrane emp24 domain-containing protein 9) acts on Nr3c1 [Sparser; PMID 28289693]
Nfic (Nuclear factor 1 C-type) induces transcription of Nr3c1 [GEREDB, RegNetwork, TRED, DoRothEA confidence D; PMID 10066764, 11564870]
Tp53 (Cellular tumor antigen p53) represses transcription of Nr3c1 [ExTRI, GEREDB, PAZAR, DoRothEA confidence D; PMID 14962081, 15249123]
Cebpb (CCAAT/enhancer-binding protein beta) induces transcription of Nr3c1 [GEREDB; PMID 15870285]
Crem (cAMP-responsive element modulator) induces transcription of Nr3c1 [GEREDB, ReMap, DoRothEA confidence D; PMID 9259052]
Foxa1 (Hepatocyte nuclear factor 3-alpha) represses transcription of Nr3c1 [GEREDB, HOCOMOCO, JASPAR, PAZAR, DoRothEA confidence C; PMID 15748903]
Irf1 (Interferon regulatory factor 1) regulates transcription of Nr3c1 [FANTOM4, DoRothEA confidence D; PMID 11463861]
Irf2 (Interferon regulatory factor 2) regulates transcription of Nr3c1 [FANTOM4, ReMap, DoRothEA confidence B; PMID 11463861]
Junb (Transcription factor JunB) regulates transcription of Nr3c1 [FANTOM4, DoRothEA confidence D; PMID 11325517]
Nfe2l2 (Nuclear factor erythroid 2-related factor 2) induces transcription of Nr3c1 [GEREDB; PMID 15870285]
Nr0b1 (Nuclear receptor subfamily 0 group B member 1) represses transcription of Nr3c1 [GEREDB; PMID 18417736]
Nr1h3 (Oxysterols receptor LXR-alpha) induces transcription of Nr3c1 [ExTRI; PMID 22457708]
Nr1i3 (Nuclear receptor subfamily 1 group I member 3) induces transcription of Nr3c1 [ExTRI; PMID 14683479]
Nrf1 (Nuclear respiratory factor 1) induces transcription of Nr3c1 [ExTRI; PMID 22491064]
Sfpq (Splicing factor, proline- and glutamine-rich) induces transcription of Nr3c1 [GEREDB; PMID 19339282]
Stat5a (Signal transducer and activator of transcription 5A) induces transcription of Nr3c1 [ExTRI, ReMap, DoRothEA confidence D; PMID 9252424]
Thra (Thyroid hormone receptor alpha) induces transcription of Nr3c1 [GEREDB; PMID 17129617]
Transcription factors without a cited paper, each regulates transcription of Nr3c1: Bach2, Batf, Bcl11a, Etv1, Hbp1, Hmgn3, Klf13, Kmt2a, Mxi1, Pax5, Rara, Tbp, Tbx21, Tgif2, Znf207, Znf639 [ReMap, DoRothEA confidence D]; Cebpa, Ctcf, Ets1, Gata3, Hnf4a, Sox2, Tal1, Tfap2c [PAZAR, DoRothEA confidence D]; E2f1 [HOCOMOCO, PAZAR, ReMap, DoRothEA confidence B]; E2f4 [HOCOMOCO, JASPAR, PAZAR, ReMap, DoRothEA confidence B]; Foxp1 [HOCOMOCO, JASPAR, PAZAR, DoRothEA confidence C]; Foxp2 [JASPAR, ReMap, DoRothEA confidence C]; Gata2 [ENCODE-proximal, PAZAR, DoRothEA confidence D]; Mef2c, Smad5, Zfp644, Zhx1 [ARACNe-GTEx, ReMap, DoRothEA confidence C]; Nfia [ARACNe-GTEx, RegNetwork, TRED, DoRothEA confidence D]; Nfkb1 [RegNetwork, TRED, DoRothEA confidence D]; Prdm1 [HOCOMOCO, JASPAR, ReMap, DoRothEA confidence C]; Rad21 [ENCODE-proximal]; Stat1 [PAZAR, ReMap, DoRothEA confidence B]
Phosphorylation at Ser221 by Cort [REACH; PMID 27502757]; Il13 [REACH, Sparser; PMID 23593222]; Nr3c1 [REACH; PMID 23593222]; Il1b [REACH; PMID 27288728]
Phosphorylation at Ser229 by Nr3c1 [REACH, Sparser; PMID 17391526, 19406955, 23593222, 28986096]; Gsr [Sparser; PMID 17391526, 23593222]; Mapk11 [NCI-PID; PMID 15817653]; Cort [REACH; PMID 27502757]; Il13 [RLIMS-P, Sparser; PMID 23593222]; Il1b [REACH; PMID 27288728]; Il4 [REACH; PMID 29033931]; Ugcg [REACH; PMID 33235235]; Tgfb1 [REACH; PMID 27288728]; Tmed9 [Sparser; PMID 28289693]; Lcn2 [Sparser; PMID 28289693]; Sdha [Sparser; PMID 26971688]; Fpr-s1 [Sparser; PMID 26971688]; Fpr2 [Sparser; PMID 26971688]; Ppp1ca [Sparser; PMID 32585168]; Gba1 [Sparser; PMID 33235235]; Gc [Sparser; PMID 33235235]; Cdk5r1 [Sparser]
Phosphorylation at Ser243 by Tnf [REACH, Sparser; PMID 21474440, 27288728, 31974640]; Nr3c1 [Sparser; PMID 19406955]; Spg7 [Sparser; PMID 25159466]; Il2 [Sparser; PMID 31974640]; Il4 [Sparser; PMID 31974640]; Bdnf [REACH; PMID 29099059]
Phosphorylation at Ser284 by Bdnf [REACH, Sparser; PMID 29099059, 31404529]
Phosphorylation at Ser404 by Nr3c1 [REACH; PMID 30250038]
Phosphorylation at Ser421 by Nr3c1 [REACH; PMID 30250038]